Mitochondrial fatty acid beta-oxidation in Horornis vulcanius

Class: Lipid metabolism. Proteins placed by automatic annotation (unreviewed entries).

Member: long-chain-acyl-CoA dehydrogenase (EC 1.3.8.8). Genes: Acadl (HORVUL_R00719, A0A7L3M9A8)
  hexanoyl-CoA + oxidized [electron-transfer flavoprotein] + H(+) = (2E)-hexenoyl-CoA + reduced [electron-transfer flavoprotein] [RHEA:43464]
  oxidized [electron-transfer flavoprotein] + hexadecanoyl-CoA + H(+) = (2E)-hexadecenoyl-CoA + reduced [electron-transfer flavoprotein] [RHEA:43448]
  tetradecanoyl-CoA + oxidized [electron-transfer flavoprotein] + H(+) = (2E)-tetradecenoyl-CoA + reduced [electron-transfer flavoprotein] [RHEA:47316]
  dodecanoyl-CoA + oxidized [electron-transfer flavoprotein] + H(+) = (2E)-dodecenoyl-CoA + reduced [electron-transfer flavoprotein] [RHEA:47296]
  decanoyl-CoA + oxidized [electron-transfer flavoprotein] + H(+) = (2E)-decenoyl-CoA + reduced [electron-transfer flavoprotein] [RHEA:48176]
  octanoyl-CoA + oxidized [electron-transfer flavoprotein] + H(+) = (2E)-octenoyl-CoA + reduced [electron-transfer flavoprotein] [RHEA:48180]
  octadecanoyl-CoA + oxidized [electron-transfer flavoprotein] + H(+) = (2E)-octadecenoyl-CoA + reduced [electron-transfer flavoprotein] [RHEA:47240]
  eicosanoyl-CoA + oxidized [electron-transfer flavoprotein] + H(+) = (2E)-eicosenoyl-CoA + reduced [electron-transfer flavoprotein] [RHEA:47236]
  oxidized [electron-transfer flavoprotein] + (9Z)-octadecenoyl-CoA + H(+) = (2E,9Z)-octadecadienoyl-CoA + reduced [electron-transfer flavoprotein] [RHEA:47300]
  a long-chain 2,3-saturated fatty acyl-CoA + oxidized [electron-transfer flavoprotein] + H(+) = a long-chain (2E)-enoyl-CoA + reduced [electron-transfer flavoprotein] [RHEA:17721]
  (5Z)-tetradecenoyl-CoA + oxidized [electron-transfer flavoprotein] + H(+) = (2E,5Z)-tetradecadienoyl-CoA + reduced [electron-transfer flavoprotein] [RHEA:47448]
  docosanoyl-CoA + oxidized [electron-transfer flavoprotein] + H(+) = (2E)-docosenoyl-CoA + reduced [electron-transfer flavoprotein] [RHEA:47228]
  tetracosanoyl-CoA + oxidized [electron-transfer flavoprotein] + H(+) = (2E)-tetracosenoyl-CoA + reduced [electron-transfer flavoprotein] [RHEA:47232]
